Malonyl-CoA biosynthesis in Tetragenococcus halophilus subsp. halophilus

Class: Lipid metabolism. Proteins placed by automatic annotation (unreviewed entries).

Sub-pathway: malonyl-CoA from acetyl-CoA
Step 1 of 1: biotin carboxylase (EC 6.3.4.14). Genes: accC (TEHN7118_1303, A0A2H6CBS0)
  N(6)-biotinyl-L-lysyl-[protein] + hydrogencarbonate + ATP = N(6)-carboxybiotinyl-L-lysyl-[protein] + ADP + phosphate + H(+) [RHEA:13501]
Step 1 of 1: acetyl-CoA carboxytransferase (EC 2.1.3.15). Genes: accD (TEHN7118_1304, A0A2H6CU32), accA (TEHN7118_1305, A0A2H6D3L9)
  N(6)-carboxybiotinyl-L-lysyl-[protein] + acetyl-CoA = N(6)-biotinyl-L-lysyl-[protein] + malonyl-CoA [RHEA:54728]
